Organism: Croceibacter atlanticus HTCC2559, genome GCF_000196315.1 (Bacteroidota); 1 of 12 orthologous groups of one pathway present.

- TadD, Flp/Tad pilus assembly pilotin TadD, contains TPR repeats (COG5010): CA2559_RS07900 (WP_238524702.1, 386 aa), CA2559_RS12705 (WP_013188315.1, 504 aa)
Not found in this genome: CpaA (COG4960), CpaB (COG3745), CpaC (COG4964), CpaE (COG4963), CpaF (COG4962), Flp (COG3847), RcpB (COG6008), TadB (COG4965), TadC (COG2064), TadE (COG4961), TadF (COG6007)

Pathway or system: Flp/Tad pili.
